Teichoic acid biosynthesis in Alkaliphilus oremlandii OhILAs

Class: Cell wall biogenesis. Proteins placed by automatic annotation (unreviewed entries).

Member: N-acetylglucosaminyldiphosphoundecaprenol N-acetyl-beta-D-mannosaminyltransferase (EC 2.4.1.187). Genes: Clos_2269 (A8MJ20)
  UDP-N-acetyl-alpha-D-mannosamine + N-acetyl-alpha-D-glucosaminyl-di-trans,octa-cis-undecaprenyl diphosphate = N-acetyl-beta-D-mannosaminyl-(1->4)-N-acetyl-alpha-D-glucosaminyl di-trans,octa-cis-undecaprenyl diphosphate + UDP + H(+) [RHEA:16053]
